Organism: Zea mays Ms71
Source: MaizeGDB_E2P2_Ms71 E2P2 pathway table (computationally predicted pathway/genome database)

Reactions in order:
1. L-glutamate + ATP => γ-L-glutamyl 5-phosphate + ADP (EC 2.7.2.11)
   enzyme: glutamate 5-kinase, encoded by Zm00035ab300740, Zm00035ab360950, Zm00035ab381270
2. γ-L-glutamyl 5-phosphate + NADPH + H+ => L-glutamate 5-semialdehyde + phosphate + NADP+ (EC 1.2.1.41)
   enzyme: glutamate-5-semialdehyde dehydrogenase, encoded by Zm00035ab300740, Zm00035ab360950, Zm00035ab381270
3. L-ornithine + 2-oxoglutarate => L-glutamate + L-glutamate 5-semialdehyde (EC 2.6.1.13)
   enzyme: ornithine aminotransferase, encoded by Zm00035ab052050
4. L-glutamate 5-semialdehyde <=> H+ + H2O + (S)-1-pyrroline-5-carboxylate (spontaneous)
   follows step 2
5. (S)-1-pyrroline-5-carboxylate + NAD(P)H + 2 H+ => L-proline + NAD(P)+ (EC 1.5.1.2)
   enzyme: pyrroline-5-carboxylate reductase, encoded by Zm00035ab028210, Zm00035ab145680, Zm00035ab283120

Genes (7): Zm00035ab300740, Zm00035ab360950, Zm00035ab381270, Zm00035ab052050, Zm00035ab028210, Zm00035ab145680, Zm00035ab283120

Pathway name: L-proline biosynthesis III

Identifier: PWY-3341
Pathway class: L-proline Biosynthesis
Evidence in the reference record: experimental
References: PMID 8022935, 1384052, 9576796, 8103048, 15032841, 12602867, 14742440

Summary (from the reference record of this pathway):
In addition to be a major constituent of proteins, proline also acts as an osmotic protectant in bacteria, plants and animals that are under osmotic stress. In Arabidopsis, proline can account for up to 20% of the free amino acid pool after salt stress[PMID 8022935]. There are two alternative routes in proline biosynthesis in higher plants: the ornithine and the glutamate pathways. It is also known that, as in plants, both ornithine and glutamate are precursors of proline biosynthesis in microorganisms and mammals. The plant glutamate pathway differs from that in bacteria and human. In bacteria and human, the conversion of glutamate to glutamate-5-semialdehyde (GSA) is catalyzed by two enzymes via two consecutive reactions, whereas, in higher plants the conversion is catalyzed by a bi-functional enzyme in a single reaction[PMID 1384052]. Many research activities have been devoted to understand the relative contributions of the two alternative pathways to the increased proline accumulations under stress. Measurement of free proline content and gene expression and enzyme activity levels from salt-stress treated plants[PMID 9576796] showed that in young Arabidopsis plants, both the ornithine and the glutamate pathways contribute to the increase of proline level during osmotic stress, whereas, in adult plants, only the glutamate pathway plays an important role in proline accumulation. The decreased ornithine aminotransferase (OAT) and increased pyrroline-5-carboxylate synthetase (P5CS) transcripts level in salt-stressed month bean plants suggested that the glutamate pathway is the major contributor in proline accumulation upon osmotic stress[PMID 8103048]. The same study also found that the glutamate pathway is upregulated under nitrogen limitation, whereas, the ornithine pathway is prominent under high nitrogen input. Studies of transcripts level of P5CS and OAT and their correlations with the free proline content in Medicago, however, suggested that both the ornithine and the glutamate pathways contribute to the osmotic stress-induced proline accumulation[PMID 15032841]. Abscisic acid (ABA) and salt stress stimulate proline biosynthesis in plants[PMID 12602867]. On the other hand, phospholipase D (PLD) was shown a negative regulator of proline biosynthesis in Arabidopsis thaliana[PMID 14742440]. The first reaction catalyzed by P5CS is the rate-limiting step. P5CS is primarily regulated at the transcriptional level[PMID 9351242].
